EMBL GEMs Thermobacillus composti KWC4: Valine, leucine and isoleucine degradation
Organism: Thermobacillus composti KWC4
7 reactions and 5 genes.
The model file names no subsystems; reactions are grouped by the subsystem or pathway that their identifiers have in BiGG, VMH, KEGG or MetaCyc, so a group may be only a fragment of its pathway.

- H2O + 2-Methylprop-2-enoyl-CoA => (S)-3-Hydroxyisobutyryl-CoA in the cytosol. 3-hydroxyacyl-CoA dehydratase (3-hydroxyisobutyryl-CoA) (mitochondria) (EC 4.2.1.17), no gene assigned.
- H2O + Trans-2-Methylbut-2-enoyl-CoA <=> (S)-3-Hydroxy-2-methylbutyryl-CoA in the cytosol. 2 Methylprop 2 enoyl CoA  2 Methylbut 2 enoyl CoA (EC 4.2.1.17), no gene assigned.
- NAD+ + (S)-3-Hydroxy-2-methylbutyryl-CoA <=> H+ + NADH + 2-Methyl-3-acetoacetyl-CoA in the cytosol. 3 hydroxyacyl CoA dehydrogenase  2 Methylacetoacetyl CoA (EC 1.1.1.35), no gene assigned.
- CoA + 2-Methyl-3-acetoacetyl-CoA => Acetyl-CoA + Propanoyl-CoA in the cytosol. 2-Methylacetyl-CoA thiolase (EC 2.3.1.9), encoded by WP_015253399.1.
- 4-Methyl-2-oxopentanoate + CoA + NAD+ => CO2 + NADH + Isovaleryl-CoA in the cytosol. 2-oxoisovalerate dehydrogenase (acylating; 4-methyl-2-oxopentaoate) (EC 1.2.1.25), encoded by WP_015254824.1 and WP_015254825.1 and WP_015254826.1 and WP_083883350.1.
- 3-Methyl-2-oxobutanoate + CoA + NAD+ => CO2 + NADH + Isobutyryl-CoA in the cytosol. 2-oxoisovalerate dehydrogenase (acylating; 3-methyl-2-oxobutanoate) (EC 1.2.1.25), encoded by WP_015254824.1 and WP_015254825.1 and WP_015254826.1 and WP_083883350.1.
- (S)-3-Methyl-2-oxopentanoate + CoA + NAD+ => CO2 + NADH + 2-Methylbutanoyl-CoA in the cytosol. 2-oxoisovalerate dehydrogenase (acylating; 3-methyl-2-oxopentanoate) (EC 1.2.1.25), encoded by WP_015254824.1 and WP_015254825.1 and WP_015254826.1 and WP_083883350.1.